Tetrahydrofolylpolyglutamate biosynthesis in Gasterosteus aculeatus aculeatus

Class: Cofactor biosynthesis. Proteins placed by automatic annotation (unreviewed entries).

Member: tetrahydrofolate synthase (EC 6.3.2.17). Genes: ENSGACG00000018515.2 (G3Q3M5)
  (6S)-5,6,7,8-tetrahydrofolyl-(gamma-L-Glu)(n) + L-glutamate + ATP = (6S)-5,6,7,8-tetrahydrofolyl-(gamma-L-Glu)(n+1) + ADP + phosphate + H(+) [RHEA:10580]
